MapMan bin: Cell cycle organisation > mitosis and meiosis > meiotic recombination > DNA strand exchange > HOP2-MND1 presynaptic filament stabilization complex
Species: Gossypium hirsutum
Database: MapMan bin assignment (PLAZA 5.0)
Identifier: 13.3.5.4.5
Parent bin: Cell cycle organisation > mitosis and meiosis > meiotic recombination > DNA strand exchange
Child terms with annotated genes: Cell cycle organisation > mitosis and meiosis > meiotic recombination > DNA strand exchange > HOP2-MND1 presynaptic filament stabilization complex > component MND1 (2); Cell cycle organisation > mitosis and meiosis > meiotic recombination > DNA strand exchange > HOP2-MND1 presynaptic filament stabilization complex > component HOP2 (2)

Cell cycle organisation > mitosis and meiosis > meiotic recombination > DNA strand exchange > HOP2-MND1 presynaptic filament stabilization complex > component MND1 (2):
- Gohir.D07G009900
- Gohir.A07G009600

Cell cycle organisation > mitosis and meiosis > meiotic recombination > DNA strand exchange > HOP2-MND1 presynaptic filament stabilization complex > component HOP2 (2):
Gohir.A13G053700, Gohir.D13G071200
